L-serine biosynthesis in Halonotius aquaticus

Class: Amino-acid biosynthesis. Proteins placed by automatic annotation (unreviewed entries).

Sub-pathway: L-serine from 3-phospho-D-glycerate
Step 1 of 3: phosphoglycerate dehydrogenase (EC 1.1.1.95). Genes: DM826_11320 (A0A3A6PRX7)
  (2R)-3-phosphoglycerate + NAD(+) = 3-phosphooxypyruvate + NADH + H(+) [RHEA:12641]

Not placed at a step:
Other members. Genes: serB (DM826_12125, A0A3A6PLT3)
